Fatty acid synthesis in Desulfosporosinus youngiae DSM 17734
Subsystem of EMBL GEMs Desulfosporosinus youngiae DSM 17734, a genome-scale metabolic model of Desulfosporosinus youngiae DSM 17734. It holds 3 reactions and 2 genes.
The model file names no subsystems; reactions are grouped by the subsystem or pathway that their identifiers have in BiGG, VMH, KEGG or MetaCyc, so a group may be only a fragment of its pathway.

1. B-ketoacyl synthetase (octadecanoate), EC 2.3.1.41
   Acetyl-CoA + 23 H+ + 8 Malonyl-CoA + 16 NADPH -> 8 CO2 + 9 CoA + 7 H2O + 16 NADP+ + Octadecanoate (n-C18:0)  (cytosol)
   Genes: WP_007786352.1 and WP_042339976.1

2. B-ketoacyl synthetase (n-C18:1)
   Acetyl-CoA + 22 H+ + 8 Malonyl-CoA + 15 NADPH -> 8 CO2 + 9 CoA + 7 H2O + 15 NADP+ + Octadecenoate (n-C18:1)  (cytosol)
   Genes: WP_007786352.1 and WP_042339976.1

3. B-ketoacyl synthetase (n-C16:1)
   Acetyl-CoA + 19 H+ + 7 Malonyl-CoA + 13 NADPH -> 7 CO2 + 8 CoA + 6 H2O + Hexadecenoate (n-C16:1) + 13 NADP+  (cytosol)
   Genes: WP_007786352.1 and WP_042339976.1